Lyases: aTP-independent chelatases (EC 4.98) in the metabolic network rhea_ALIF1 of Aliivibrio fischeri (strain ATCC 700601 / ES114) (Vibrio fischeri)

- protoporphyrin ferrochelatase: protoporphyrin IX + Fe(2+) <=> heme b + 2 H(+) [generic compartment 1]. Genes: hemH. EC 4.98.1.1
